# GADD45A
Organism: Homo sapiens
Modification: phosphorylation
Evidence: text mining, prediction, high-throughput screens or automatic expansion of pathway diagrams; not curated as such by hand; the effect may be indirect
Protein name: Growth arrest and DNA damage-inducible protein GADD45 alpha

Proteins and sites reported downstream:
STAT3: Ser727 [Sparser; PMID 23329839]